One subsystem of EMBL GEMs Pseudoxanthomonas dokdonensis DSM 21858, a genome-scale metabolic model of Pseudoxanthomonas dokdonensis DSM 21858: 6 reactions and 4 genes.
The model file names no subsystems; reactions are grouped by the subsystem or pathway that their identifiers have in BiGG, VMH, KEGG or MetaCyc, so a group may be only a fragment of its pathway.

1. Acyl Carrier Protein Synthase, EC 3.6.1.-
   CoA + H2O -> 2 H+ + Pantetheine 4'-phosphate + Adenosine 3',5'-bisphosphate  (cytosol)
   Genes: WP_057659017.1

2. Hydroxymethylpyrimidine kinase (CTP)
   4-Amino-5-hydroxymethyl-2-methylpyrimidine + CTP -> 4-Amino-2-methyl-5-phosphomethylpyrimidine + CDP + H+  (cytosol)
   Genes: WP_057658891.1

3. Hydroxymethylpyrimidine kinase (UTP)
   4-Amino-5-hydroxymethyl-2-methylpyrimidine + UTP -> 4-Amino-2-methyl-5-phosphomethylpyrimidine + H+ + UDP  (cytosol)
   Genes: WP_057658891.1

4. Hydroxymethylpyrimidine kinase (GTP)
   4-Amino-5-hydroxymethyl-2-methylpyrimidine + GTP -> 4-Amino-2-methyl-5-phosphomethylpyrimidine + GDP + H+  (cytosol)
   Genes: WP_057658891.1

5. 2C-methyl-D-erythritol 2,4 cyclodiphosphate dehydratase
   2-C-methyl-D-erythritol 2,4-cyclodiphosphate + H+ + Ferredoxin (reduced form 4:2) -> 1-hydroxy-2-methyl-2-(E)-butenyl 4-diphosphate + H2O + Ferredoxin (oxidized form 4:2)  (cytosol)
   Genes: WP_057657213.1

6. Phosphopantothenate-cysteine ligase, EC 6.3.2.5
   D-4'-Phosphopantothenate + CTP + L-Cysteine -> N-((R)-4-Phosphopantothenoyl)-L-cysteine + CDP + H+ + Phosphate  (cytosol)
   Genes: WP_083487328.1

Subsystem: Vitamins and Cofactor Biosynthesis